Heme synthesis in Bacillus cereus Rock3 28
Subsystem of AGORA2 Bacillus cereus Rock3 28, a genome-scale metabolic model of Bacillus cereus Rock3 28, version 2.01. It holds 10 reactions and 13 genes.

1. glutamate-1-semialdehyde aminotransferase, EC 5.4.3.8
   L-Glutamate 1-semialdehyde ⇌ 5-Amino-4-oxopentanoate  (cytosol)
   Genes: Bacillus_cereus_Rock3_28__.RAST.CDS.4423 or Bacillus_cereus_Rock3_28__.RAST.CDS.482

2. Porphobilinogen Synthase, EC 4.2.1.24
   2 5-Amino-4-oxopentanoate → 2 H2O + H+ + Porphobilinogen  (cytosol)
   Genes: Bacillus_cereus_Rock3_28__.RAST.CDS.4422

3. Hydroxymethylbilane Synthase, EC 2.5.1.61, 4.3.1.8
   H2O + 4 Porphobilinogen → Hydroxymethylbilane + 4 Ammonium  (cytosol)
   Genes: Bacillus_cereus_Rock3_28__.RAST.CDS.4420

4. Uroporphyrinogen-Iii Synthase, EC 4.2.1.75
   Hydroxymethylbilane → H2O + Uroporphyrinogen III  (cytosol)
   Genes: Bacillus_cereus_Rock3_28__.RAST.CDS.4421 or Bacillus_cereus_Rock3_28__.RAST.CDS.2008

5. Uroporphyrinogen Decarboxylase (Uroporphyrinogen Iii), EC 4.1.1.37
   4 H+ + Uroporphyrinogen III → 4 CO2 + Coproporphyrinogen III  (cytosol)
   Genes: Bacillus_cereus_Rock3_28__.RAST.CDS.911

6. Coproporphyrinogen Oxidase (O2 Required), EC 1.3.3.3
   Coproporphyrinogen III + 2 H+ + O2 → 2 CO2 + 2 H2O + Protoporphyrinogen IX  (cytosol)
   Genes: Bacillus_cereus_Rock3_28__.RAST.CDS.4262

7. protoporphyrin hydrolase, EC 1.3.3.4
   3 O2 + 2 Protoporphyrinogen IX → 6 H2O + 2 Protoporphyrin  (cytosol)
   Genes: Bacillus_cereus_Rock3_28__.RAST.CDS.909 or Bacillus_cereus_Rock3_28__.RAST.CDS.2228

8. Ferrochelatase, Cytosol
   Fe2+ + Protoporphyrin → 2 H+ + Protoheme  (cytosol)
   Genes: Bacillus_cereus_Rock3_28__.RAST.CDS.1002 or Bacillus_cereus_Rock3_28__.RAST.CDS.910

9. Heme O synthase, EC 2.5.1.-
   Farnesyl diphosphate + H2O + Protoheme → Heme O + Diphosphate  (cytosol)
   Genes: Bacillus_cereus_Rock3_28__.RAST.CDS.3746

10. uroporphyrinogen decarboxylase (uroporphyrinogen I), EC 4.1.1.37
   UroporphyrinogenI + 4 H+ → 4 CO2 + Coproporphyrinogen I  (cytosol)
   Genes: Bacillus_cereus_Rock3_28__.RAST.CDS.911